MapMan bin: Amino acid metabolism > biosynthesis > pyruvate family > pyruvate-derived amino acids > acetolactate synthase complex
Species: Fragaria vesca
Database: MapMan bin assignment (PLAZA 5.0)
Identifier: 4.1.3.2.1
Parent bin: Amino acid metabolism > biosynthesis > pyruvate family > pyruvate-derived amino acids
Child terms with annotated genes: Amino acid metabolism > biosynthesis > pyruvate family > pyruvate-derived amino acids > acetolactate synthase complex > catalytic subunit (1); Amino acid metabolism > biosynthesis > pyruvate family > pyruvate-derived amino acids > acetolactate synthase complex > regulatory subunit (4)

Amino acid metabolism > biosynthesis > pyruvate family > pyruvate-derived amino acids > acetolactate synthase complex > catalytic subunit (1):
FvH4_7g06770

Amino acid metabolism > biosynthesis > pyruvate family > pyruvate-derived amino acids > acetolactate synthase complex > regulatory subunit (4):
FvH4_6g24920 FvH4_1g22510 FvH4_3g07270 FvH4_1g00350
